Taurine and hypotaurine metabolism - Vibrio cholerae O1 O395
KEGG pathway vcr00430
Organism: Vibrio cholerae O1 O395 (Prokaryotes > Bacteria > other Gammaproteobacteria > Vibrio)
Projected from a reference pathway through KEGG orthologs, so not all of it need apply to this organism.
Class: Metabolism > Metabolism of other amino acids

[Phosphate acetyltransferase-acetate kinase pathway, acetyl-CoA => acetate (module M00579, complete in this genome)]
1. Acetyl-CoA <=> Acetyl phosphate. Acetyl-CoA + Orthophosphate <=> CoA + Acetyl phosphate (R00230, EC 2.3.1.8). Catalysed by phosphate acetyltransferase: pta (VC395_1112).
2. Acetyl phosphate <=> Acetate. ATP + Acetate <=> ADP + Acetyl phosphate (R00315, EC 2.7.2.1). Catalysed by acetate kinase: ackA-1 (VC395_1113), ackA-2 (VC395_A0272).

[Further reactions]
  Taurine => 5-L-Glutamyl-taurine. (5-L-Glutamyl)-peptide + Taurine <=> Peptide + 5-L-Glutamyl-taurine (R01687, EC 2.3.2.2). Catalysed by gamma-glutamyltranspeptidase / glutathione hydrolase: ggt (VC395_0226).
  L-Alanine <=> Pyruvate. L-Alanine + NAD+ + H2O <=> Pyruvate + Ammonia + NADH + H+ (R00396, EC 1.4.1.1). Catalysed by alanine dehydrogenase: ald (VC395_2020).

[Modules complete in this genome]
  Phosphate acetyltransferase-acetate kinase pathway, acetyl-CoA => acetate (M00579)
